D-ribose degradation in Teichococcus aestuarii

Class: Carbohydrate metabolism. Proteins placed by automatic annotation (unreviewed entries).

Sub-pathway: D-ribose 5-phosphate from beta-D-ribopyranose
Step 2 of 2: ribokinase (EC 2.7.1.15). Genes: rbsK (CR165_12680, A0A2U1V3V9), rbsK (CR165_10640, A0A2U1V541)
  D-ribose + ATP = D-ribose 5-phosphate + ADP + H(+) [RHEA:13697]
